XMP biosynthesis via de novo pathway in Segetibacter aerophilus

Class: Purine metabolism. Proteins placed by automatic annotation (unreviewed entries).

Sub-pathway: XMP from IMP
Step 1 of 1: IMP dehydrogenase (EC 1.1.1.205). Genes: guaB (SAE01_17580, A0A512BBB7)
  IMP + NAD(+) + H2O = XMP + NADH + H(+) [RHEA:11708]
